MapMan bin: Vesicle trafficking > Golgi-ER retrograde trafficking > Coat protein I (COPI) coatomer machinery > coat protein complex > cargo adaptor F-subcomplex
Species: Aquilegia oxysepala
Database: MapMan bin assignment (PLAZA 5.0)
Identifier: 22.2.1.1.4
Parent bin: Vesicle trafficking > Golgi-ER retrograde trafficking > Coat protein I (COPI) coatomer machinery > coat protein complex
Child terms with annotated genes: Vesicle trafficking > Golgi-ER retrograde trafficking > Coat protein I (COPI) coatomer machinery > coat protein complex > cargo adaptor F-subcomplex > subunit beta (1); Vesicle trafficking > Golgi-ER retrograde trafficking > Coat protein I (COPI) coatomer machinery > coat protein complex > cargo adaptor F-subcomplex > subunit gamma (1); Vesicle trafficking > Golgi-ER retrograde trafficking > Coat protein I (COPI) coatomer machinery > coat protein complex > cargo adaptor F-subcomplex > subunit delta (1); Vesicle trafficking > Golgi-ER retrograde trafficking > Coat protein I (COPI) coatomer machinery > coat protein complex > cargo adaptor F-subcomplex > subunit zeta (3)

Vesicle trafficking > Golgi-ER retrograde trafficking > Coat protein I (COPI) coatomer machinery > coat protein complex > cargo adaptor F-subcomplex > subunit beta (1):
Aqoxy7G02902

Vesicle trafficking > Golgi-ER retrograde trafficking > Coat protein I (COPI) coatomer machinery > coat protein complex > cargo adaptor F-subcomplex > subunit gamma (1):
Aqoxy5G01658

Vesicle trafficking > Golgi-ER retrograde trafficking > Coat protein I (COPI) coatomer machinery > coat protein complex > cargo adaptor F-subcomplex > subunit delta (1):
Aqoxy3G02903

Vesicle trafficking > Golgi-ER retrograde trafficking > Coat protein I (COPI) coatomer machinery > coat protein complex > cargo adaptor F-subcomplex > subunit zeta (3):
Aqoxy7G02701, Aqoxy4G02896, Aqoxy7G01175
